Glyoxylate cycle in Marinobacter orientalis

Class: Carbohydrate metabolism. Proteins placed by automatic annotation (unreviewed entries).

Sub-pathway: (S)-malate from isocitrate
Step 2 of 2: malate synthase (EC 2.3.3.9). Genes: glcB (HIU99_13375, A0A7Y0RE58)
  glyoxylate + acetyl-CoA + H2O = (S)-malate + CoA + H(+) [RHEA:18181]
